Pathway: Phenazine biosynthesis - Capilliphycus salinus
KEGG pathway csau00405
Organism: Capilliphycus salinus (Prokaryotes > Bacteria > Cyanobacteriota > Capilliphycus)
Projected from a reference pathway through KEGG orthologs, so not all of it need apply to this organism.
Only part of this genome's gene assignments is listed here.
Class: Metabolism > Biosynthesis of other secondary metabolites

Reactions
  Chorismate => Anthranilate. Chorismate + L-Glutamine <=> Anthranilate + Pyruvate + L-Glutamate (R00986, EC 4.1.3.27). Catalysed by anthranilate synthase component I: trpE (ACL6C3_11635); anthranilate synthase component II: ACL6C3_10955.
